Pyruvate fermentation to lactate in Lentilactobacillus sunkii DSM 19904

Class: Fermentation. Proteins placed by automatic annotation (unreviewed entries).

Sub-pathway: (S)-lactate from pyruvate
Step 1 of 1: L-lactate dehydrogenase (EC 1.1.1.27). Genes: ldh (FD17_GL000613, A0A0R1KWX7)
  (S)-lactate + NAD(+) = pyruvate + NADH + H(+) [RHEA:23444]
